# Riboflavin metabolism - Legionella sainthelensi
KEGG pathway lsh00740
Organism: Legionella sainthelensi (Prokaryotes > Bacteria > other Gammaproteobacteria > Legionella)
Derived from the reference map by orthology, which does not show that the pathway is active here.
Class: Metabolism > Metabolism of cofactors and vitamins

## Riboflavin biosynthesis, plants and bacteria, GTP => riboflavin/FMN/FAD (module M00125, partly present)
1) GTP => 2,5-Diamino-6-(5-phospho-D-ribosylamino)pyrimidin-4(3H)-one. GTP + 4 H2O <=> Formate + 2,5-Diamino-6-(5-phospho-D-ribosylamino)pyrimidin-4(3H)-one + 2 Orthophosphate (R00425, EC 3.5.4.25). Catalysed by 3,4-dihydroxy 2-butanone 4-phosphate synthase / GTP cyclohydrolase II: CAB17_09435.
2) 2,5-Diamino-6-(5-phospho-D-ribosylamino)pyrimidin-4(3H)-one => 5-Amino-6-(5'-phosphoribosylamino)uracil. 2,5-Diamino-6-(5-phospho-D-ribosylamino)pyrimidin-4(3H)-one + H2O <=> 5-Amino-6-(5'-phosphoribosylamino)uracil + Ammonia (R03459, EC 3.5.4.26). Catalysed by diaminohydroxyphosphoribosylaminopyrimidine deaminase / 5-amino-6-(5-phosphoribosylamino)uracil reductase: ribD (CAB17_09430).
3) 5-Amino-6-(5'-phosphoribosylamino)uracil => 5-Amino-6-(5'-phospho-D-ribitylamino)uracil. 5-Amino-6-(5'-phospho-D-ribitylamino)uracil + NADP+ <=> 5-Amino-6-(5'-phosphoribosylamino)uracil + NADPH + H+ (R03458, EC 1.1.1.193). Catalysed by diaminohydroxyphosphoribosylaminopyrimidine deaminase / 5-amino-6-(5-phosphoribosylamino)uracil reductase: ribD.
4) 5-Amino-6-(5'-phospho-D-ribitylamino)uracil => 5-Amino-6-(1-D-ribitylamino)uracil. Reaction R07280. No gene is listed for this step.
5) New starting compound: D-Ribulose 5-phosphate => L-3,4-Dihydroxybutan-2-one 4-phosphate. D-Ribulose 5-phosphate <=> L-3,4-Dihydroxybutan-2-one 4-phosphate + Formate (R07281, EC 4.1.99.12). Catalysed by 3,4-dihydroxy 2-butanone 4-phosphate synthase / GTP cyclohydrolase II: CAB17_09435.
6) 5-Amino-6-(1-D-ribitylamino)uracil + L-3,4-Dihydroxybutan-2-one 4-phosphate => 6,7-Dimethyl-8-(D-ribityl)lumazine. 5-Amino-6-(1-D-ribitylamino)uracil + L-3,4-Dihydroxybutan-2-one 4-phosphate <=> 6,7-Dimethyl-8-(D-ribityl)lumazine + 2 H2O + Orthophosphate (R04457, EC 2.5.1.78). Catalysed by 6,7-dimethyl-8-ribityllumazine synthase: CAB17_10480, CAB17_10485.
7) 6,7-Dimethyl-8-(D-ribityl)lumazine => Riboflavin. 2 6,7-Dimethyl-8-(D-ribityl)lumazine <=> Riboflavin + 5-Amino-6-(1-D-ribitylamino)uracil (R00066, EC 2.5.1.9). Catalysed by riboflavin synthase: ribE (CAB17_05135).
8) Riboflavin => FMN. ATP + Riboflavin <=> ADP + FMN (R00549, EC 2.7.1.26). Catalysed by riboflavin kinase / FMN adenylyltransferase: CAB17_12060.
9) FMN => FAD. ATP + FMN <=> Diphosphate + FAD (R00161, EC 2.7.7.2). Catalysed by riboflavin kinase / FMN adenylyltransferase: CAB17_12060.

## Further reactions
- Dimethylallyl phosphate + Reduced FMN => Prenylated FMNH2. Dimethylallyl phosphate + Reduced FMN <=> Prenylated FMNH2 + Orthophosphate (R11225, EC 2.5.1.129). Catalysed by flavin prenyltransferase: CAB17_02130, CAB17_14440.
- Prenol => Dimethylallyl phosphate. Prenol + ATP <=> Dimethylallyl phosphate + ADP (R12897, EC 2.7.1.-). Catalysed by hydroxyethylthiazole kinase: CAB17_09365.
